# Multi-process regulation > calcium-dependent signalling > SnRK2-interacting calcium sensor activities > SRC1-clade calcium sensor

Organism: Zea mays
Source: MapMan bin assignment (PLAZA 5.0)

Genes assigned to this bin (8):
LOC103641900, LOC103641729, LOC103641622, LOC100191804, LOC103641824, LOC103641595, LOC103645125, LOC103641915

Identifier: 27.7.3.3
Parent bin: Multi-process regulation > calcium-dependent signalling > SnRK2-interacting calcium sensor activities
